# Escherichia coli CV839-06

Carbohydrate-active enzymes of this genome, by CAZy family (locus or protein name [GenBank protein]).
Taxonomy ID: 562
Lineage: cellular organisms; Bacteria; Pseudomonadati; Pseudomonadota; Gammaproteobacteria; Enterobacterales; Enterobacteriaceae; Escherichia
Glycoside Hydrolases (GH) in 50 proteins; GlycosylTransferases (GT) in 40 proteins; Carbohydrate Esterases (CE) in 6 proteins; Carbohydrate-Binding Modules (CBM) in 9 proteins

GH1 (4): CV83906_3104 [AUP45685.1]; CV83906_2889 [AUP45474.1]; CV83906_1941 [AUP44539.1]; CV83906_4401 [AUP46954.1]
GH2 (3): CV83906_0824 (LacZ) [AUP43466.1]; CV83906_2642 (EbgA) [AUP45229.1]; CV83906_4512 (UidA) [AUP47065.1]
GH3 (2): CV83906_3718 (BglX) [AUP46282.1]; CV83906_0071 [AUP42731.1]
GH4 (3): CV83906_4634 [AUP47185.1]; CV83906_1983 (fragment) [AUP44581.1]; CV83906_1501 (MelA) [AUP44126.1]
GH8 (1): CV83906_2175 [AUP44771.1]
GH13 (4): CV83906_4202 [AUP46755.1]; CV83906_4860 [AUP47408.1]; CV83906_2125 [AUP44722.1]; CV83906_1371 (TreC) [AUP44000.1]
GH23 (6): CV83906_2950 (fragment) [AUP45534.1]; CV83906_2817 (MltC) [AUP45402.1]; CV83906_4079 (MltE) [AUP46634.1]; CV83906_2030 [AUP44627.1]; CV83906_1171 (SlT) [AUP43804.1]; CV83906_3280 [AUP45852.1]
GH23+CBM50+CBM50 (1): CV83906_0940 (MltD) [AUP43579.1]
GH24 (3): CV83906_3197 [AUP45773.1]; CV83906_4452 [AUP47005.1]; CV83906_4010 (fragment) [AUP46565.1]
GH25 (1): CV83906_3746 [AUP46310.1]
GH31 (2): CV83906_2011 (YicI) [AUP44608.1]; CV83906_1776 (YihQ) [AUP44389.1]
GH32 (1): CV83906_3483 [AUP46049.1]
GH37 (2): CV83906_2189 [AUP44785.1]; CV83906_4084 [AUP46639.1]
GH38 (1): CV83906_0459 (MngB) [AUP43109.1]
GH63 (1): CV83906_2638 (YgjK) [AUP45225.1]
GH65 (1): CV83906_4209 (YcjT) [AUP46762.1]
GH73 (1): CV83906_0097 (FlgJ) [AUP42757.1]
GH77 (1): CV83906_2294 (MalQ) [AUP44890.1]
GH102 (1): CV83906_2994 (MltA) [AUP45575.1]
GH103 (1): CV83906_3120 (MltB) [AUP45701.1]
GH186 (2): CV83906_0132 (MdoG) (fragment) [AUP42792.1]; CV83906_4283 [AUP46836.1]
GHnc (3): CV83906_2127 [AUP44724.1]; CV83906_2p051 (Virb1) [AUP42637.1]; CV83906_0081 [AUP42741.1]
GT2 (11): CV83906_3787 [AUP46351.1]; CV83906_3812 [AUP46376.1]; CV83906_3813 [AUP46377.1]; CV83906_2173 (BcsA) [AUP44769.1]; CV83906_3581 (ArnC) [AUP46146.1]; CV83906_0131 (MdoH) [AUP42791.1]; CV83906_3791 (WcaE) [AUP46355.1]; CV83906_2069 (WaaV) [AUP44666.1]; CV83906_2076 [AUP44673.1]; CV83906_0808 [AUP43450.1]; CV83906_0159 (PgaC) [AUP42818.1]
GT4 (4): CV83906_3802 (WcaL) [AUP46366.1]; CV83906_2063 (WaaG) [AUP44660.1]; CV83906_3796 (WcaI) [AUP46360.1]; CV83906_1309 (fragment) [AUP43939.1]
GT5 (1): CV83906_2279 [AUP44875.1]
GT8 (3): CV83906_2068 (WaaW) [AUP44665.1]; CV83906_2065 (WaaO) [AUP44662.1]; CV83906_2066 (WaaR) [AUP44663.1]
GT9 (3): CV83906_2071 (WaaC) [AUP44668.1]; CV83906_2062 (WaaQ) [AUP44659.1]; CV83906_2072 (WaaF) [AUP44669.1]
GT19 (1): CV83906_0970 (LpxB) [AUP43603.1]
GT20 (1): CV83906_4803 (OtsA) [AUP47354.1]
GT26 (1): CV83906_1865 (RffM) [AUP44469.1]
GT28 (1): CV83906_1069 (MurG) [AUP43702.1]
GT30 (1): CV83906_2061 (KdtA) [AUP44658.1]
GT35 (2): CV83906_2293 [AUP44889.1]; CV83906_2280 [AUP44876.1]
GT51 (4): CV83906_1006 (MrcB) [AUP43639.1]; CV83906_3320 (PbpC) [AUP45892.1]; CV83906_2501 (MtgA) [AUP45090.1]; CV83906_2318 (MrcA) [AUP44914.1]
GT56 (1): CV83906_1867 (WecF) [AUP44471.1]
GT83 (1): CV83906_3578 (ArnT) [AUP46143.1]
GT119 (2): CV83906_0555 (RodA) [AUP43198.1]; CV83906_1070 (FtsW) [AUP43703.1]
GT120 (1): CV83906_1866 (WzyE) [AUP44470.1]
GT121 (1): CV83906_2070 (WaaL) [AUP44667.1]
GTnc (1): CV83906_3789 (WcaC) [AUP46353.1]
CE4+GH153 (1): CV83906_0158 (PgaB) [AUP42817.1]
CE8 (1): CV83906_0416 [AUP43073.1]
CE9 (2): CV83906_2577 (AgaA) [AUP45164.1]; CV83906_0513 [AUP43163.1]
CE11 (1): CV83906_1063 (LpxC) [AUP43696.1]
CEnc (1): CV83906_1255 [AUP43885.1]
CBM5+CBM5+CBM5+CBM5+CBM5+GH18 (1): CV83906_2376 (ChiA) [AUP44972.1]
CBM34+GH13 (1): CV83906_0770 [AUP43412.1]
CBM48+GH13 (2): CV83906_2276 (GlgB) [AUP44872.1]; CV83906_2277 (TreX) [AUP44873.1]
CBM50 (4): CV83906_2927 [AUP45512.1]; CV83906_4762 [AUP47313.1]; CV83906_3158 [AUP45735.1]; CV83906_3073 (NlpD) [AUP45654.1]